UDP-alpha-D-glucuronate biosynthesis in Pseudomonas agarici

Class: Nucleotide-sugar biosynthesis. Proteins placed by automatic annotation (unreviewed entries).

Sub-pathway: UDP-alpha-D-glucuronate from UDP-alpha-D-glucose
Step 1 of 1: UDP-glucose 6-dehydrogenase (EC 1.1.1.22). Genes: AWM79_05885 (A0A0X1SYF4)
  UDP-alpha-D-glucose + 2 NAD(+) + H2O = UDP-alpha-D-glucuronate + 2 NADH + 3 H(+) [RHEA:23596]
